A KEGG organism pathway
Organism: Helicobacter gastrofelis (Prokaryotes > Bacteria > Campylobacterota > Helicobacter)
The steps and any description are KEGG's general ones. This genome's genes are matched to them by orthology.
Only part of this genome's gene assignments is listed here.

Reactions
2-Hydroxymuconate <=> gamma-Oxalocrotonate (R03966, EC 5.3.2.6). Catalysed by 4-oxalocrotonate tautomerase: dmpI_1 (NHP190012_03350), dmpI_2 (NHP190012_04490).
Acetoacetyl-CoA => Acetyl-CoA. 2 Acetyl-CoA <=> CoA + Acetoacetyl-CoA (R00238, EC 2.3.1.9). Catalysed by acetyl-CoA C-acetyltransferase: fadA (NHP190012_05980).

Name of this pathway: Benzoate degradation - Helicobacter gastrofelis
KEGG pathway hga00362
Class: Metabolism > Xenobiotics biodegradation and metabolism
